Organism: Planktothrix rubescens CCAP 1459/22. Proteins placed by automatic annotation (unreviewed entries).

Member: 6-carboxytetrahydropterin synthase (EC 4.1.2.50). Genes: queD (PLAN_60250, A0A6J7ZQR1)
  7,8-dihydroneopterin 3'-triphosphate + H2O = 6-carboxy-5,6,7,8-tetrahydropterin + triphosphate + acetaldehyde + 2 H(+) [RHEA:27966]
Member: 7-carboxy-7-deazaguanine synthase (EC 4.3.99.3). Genes: queE (PLAN_130219, A0A6J7ZII5)
  6-carboxy-5,6,7,8-tetrahydropterin + H(+) = 7-carboxy-7-carbaguanine + NH4(+) [RHEA:27974]
Member: 7-cyano-7-deazaguanine synthase (EC 6.3.4.20). Genes: queC (PLAN_100337, A0A6J7ZFU9)
  7-carboxy-7-carbaguanine + NH4(+) + 2 ATP = 7-cyano-7-carbaguanine + 2 AMP + 2 diphosphate + 2 H(+) [RHEA:27982]

Pathway: 7-cyano-7-deazaguanine biosynthesis (purine metabolism) in Planktothrix rubescens CCAP 1459/22.
